4-aminobutanoate degradation in Bison bison bison

Class: Amino-acid degradation. Proteins placed by automatic annotation (unreviewed entries).

Member: succinate-semialdehyde dehydrogenase (NAD(+)) (EC 1.2.1.24); succinate-semialdehyde dehydrogenase [NAD(P)(+)] (EC 1.2.1.16). Genes: ALDH5A1 (A0A6P3HFV9)
  succinate semialdehyde + NAD(+) + H2O = succinate + NADH + 2 H(+) [RHEA:13217]
